RNA biosynthesis > organelle machinery > RNA polymerase activities > plastid-encoded RNA polymerase (PEP) complex > regulatory co-factor components > component TAC9
Coffea canephora, MapMan bin assignment (PLAZA 5.0)

Identifier: 15.6.1.2.3.3
Parent bin: RNA biosynthesis > organelle machinery > RNA polymerase activities > plastid-encoded RNA polymerase (PEP) complex > regulatory co-factor components

Genes assigned to this bin (1):
- Cc06_g03620
